Organism: Beta vulgaris subsp. vulgaris
Source: MapMan bin assignment (MapMan store resource 534)

Genes assigned to this bin (2):
- bv1_007270_garq
- bv4_074400_yheq

MapMan bin: Vesicle trafficking > retrograde trafficking > vesicle tethering > DSL1 tethering complex > component MAG2
Identifier: 22.2.3.2.1
Parent bin: Vesicle trafficking > retrograde trafficking > vesicle tethering > DSL1 tethering complex
